Ebf2
Organism: Mus musculus (translated from human by orthology)
Identifier: O08792
Protein name: Transcription factor COE2

Regulation collected from pathway and interaction resources:
1. Foxp3 (Forkhead box protein P3) regulates transcription of Ebf2 [HTRIdb; PMID 20554955]